Glycerolipid metabolism in Burkholderia phytofirmans (strain DSM 17436 / PsJN)
Subsystem of Path2Models BMID000000140786, a genome-scale metabolic model of Burkholderia phytofirmans (strain DSM 17436 / PsJN). It holds 12 reactions and 30 genes.
The model assigns no subsystems; reactions are grouped by the KEGG pathway of their KEGG reaction, so a group may be only a fragment of its pathway. Arrows are two-way because the pipeline did not curate directions.

1. ATP:(R)-glycerate 3-phosphotransferase (MNXR2756_i), EC 2.7.1.31
   H(+) + 3-phospho-D-glycerate + ADP <-> D-glycerate + ATP  (intracellular)
   Genes: Bphyt_1904 or MetaCyc_GJEX_1922_MONOMER

2. D-Glyceraldehyde:NAD+ oxidoreductase (MNXR2740_i), EC 1.2.1.3
   H2O + D-glyceraldehyde + NAD(+) <-> 2 H(+) + NADH(2-) + D-glycerate  (intracellular)
   Genes: Bphyt_0024 or Bphyt_1095 or Bphyt_3959 or Bphyt_5195 or Bphyt_5803 or Bphyt_6025 or Bphyt_6154 or Bphyt_6596 or MetaCyc_GJEX_2015_MONOMER or MetaCyc_GJEX_5268_MONOMER

3. glycerol:NAD+ 2-oxidoreductase (MNXR2755_i), EC 1.1.1.1, 1.1.1.14, 1.1.1.287, 1.1.1.6, 1.1.99.22
   H(+) + NADH(2-) + glycerone <-> NAD(+) + alditol  (intracellular)

4. ATP:glycerol 3-phosphotransferase (MNXR2771_i), EC 2.7.1.30
   H(+) + sn-glycerol 3-phosphate(2-) + ADP <-> ATP + alditol  (intracellular)
   Genes: Bphyt_3321 or MetaCyc_GJEX_3367_MONOMER

5. sn-glycerol-3-phosphate phosphohydrolase (MNXR2452_i), EC 3.1.3.21
   H2O + sn-glycerol 3-phosphate(2-) <-> alditol + phosphate  (intracellular)
   Genes: Bphyt_3321

6. 1-acylglycerol acylhydrolase (MNXR26352_i), EC 3.1.1.23, 3.1.1.79
   H2O + a monoacylglycerol <-> H(+) + fatty acid anion + alditol  (intracellular)

7. triacylglycerol acylhydrolase (MNXR32817_i), EC 3.1.1.3, 3.1.1.34, 3.1.1.79
   H2O + a triacylglycerol <-> H(+) + 1,2-diacyl-sn-glycerol + fatty acid anion  (intracellular)
   Genes: MetaCyc_GJEX_3842_MONOMER

8. ATP:1,2-diacylglycerol 3-phosphotransferase (MNXR1417_i), EC 2.7.1.107
   H(+) + a 1,2-diacylglycerol-3-phosphate + ADP <-> ATP + 1,2-diacyl-sn-glycerol  (intracellular)
   Genes: Bphyt_1321 or MetaCyc_GJEX_1327_MONOMER

9. 1,2-diacyl-sn-glycerol 3-phosphate phosphohydrolase (MNXR4097_i), EC 3.1.3.4, 3.1.3.81
   1,2-diacyl-sn-glycerol + phosphate <-> a 1,2-diacylglycerol-3-phosphate + H2O  (intracellular)
   Genes: Bphyt_1321

10. acyl-CoA:1-acyl-sn-glycerol-3-phosphate 2-O-acyltransferase (MNXR7806_i), EC 2.3.1.51
   a 1,2-diacylglycerol-3-phosphate + CoA <-> 1-acyl-sn-glycerol 3-phosphate + acyl-CoA  (intracellular)
   Genes: Bphyt_0684 or Bphyt_0875 or Bphyt_5696

11. acyl-CoA:sn-glycerol-3-phosphate 1-O-acyltransferase (MNXR6027_i), EC 2.3.1.15
   CoA + 1-acyl-sn-glycerol 3-phosphate <-> acyl-CoA + sn-glycerol 3-phosphate(2-)  (intracellular)
   Genes: Bphyt_2913 or Bphyt_3209 or MetaCyc_GJEX_2949_MONOMER or MetaCyc_GJEX_3254_MONOMER

12. ATP:glycerone phosphotransferase (MNXR1537_i), EC 2.7.1.29
   H(+) + ADP + glycerone phosphate <-> ATP + glycerone  (intracellular)
   Genes: Bphyt_5631 or Bphyt_5632 or Bphyt_6567 or MetaCyc_GJEX_5705_MONOMER or MetaCyc_GJEX_5704_MONOMER or MetaCyc_GJEX_6636_MONOMER

Genes: Bphyt_1904, MetaCyc_GJEX_1922_MONOMER, Bphyt_0684, Bphyt_0875, Bphyt_5696, Bphyt_2913, Bphyt_3209, MetaCyc_GJEX_2949_MONOMER, MetaCyc_GJEX_3254_MONOMER, Bphyt_5631, Bphyt_5632, Bphyt_6567, MetaCyc_GJEX_5705_MONOMER, MetaCyc_GJEX_5704_MONOMER, MetaCyc_GJEX_6636_MONOMER, Bphyt_3321, MetaCyc_GJEX_3367_MONOMER, Bphyt_0024, Bphyt_1095, Bphyt_3959, Bphyt_5195, Bphyt_5803, Bphyt_6025, Bphyt_6154, Bphyt_6596, MetaCyc_GJEX_2015_MONOMER, MetaCyc_GJEX_5268_MONOMER, Bphyt_1321, MetaCyc_GJEX_1327_MONOMER, MetaCyc_GJEX_3842_MONOMER